One subsystem of EMBL GEMs Bacillus fastidiosus NBRC 101226, a genome-scale metabolic model of Bacillus fastidiosus NBRC 101226: 3 reactions and 3 genes.
The model file names no subsystems; reactions are grouped by the subsystem or pathway that their identifiers have in BiGG, VMH, KEGG or MetaCyc, so a group may be only a fragment of its pathway.

1. Glutamine synthetase, EC 6.3.1.2
   ATP + L-Glutamate + Ammonium -> ADP + L-Glutamine + H+ + Phosphate  (cytosol)
   Genes: glnA [WP_066227333_1] or glnA [WP_066231861_1] or glnA [WP_066232223_1]

2. Glutamate dehydrogenase  NAD, EC 1.4.1.4
   L-Glutamate + H2O + NAD+ -> 2-Oxoglutarate + H+ + NADH + Ammonium  (cytosol)
   Genes: BFA01S_RS08875 [WP_066228636_1]

3. Glutamate dehydrogenase (NADP), EC 1.4.1.4
   L-Glutamate + H2O + NADP+ <-> 2-Oxoglutarate + H+ + NADPH + Ammonium  (cytosol)
   Genes: gdhA [WP_066228330_1]

Subsystem: Glutamate metabolism